Organism: Zea mays

Inferred computationally, by protein orthology, from the curated rice pathway; names of forms and residue numbers follow that pathway's proteins.

Steps (the source gives no order; links and order are inferred where one step's product is used by another):

Step 1. (1->4)-beta-D-xylan [Golgi lumen]->(1->4)-beta-D-xylan (n+1) [Golgi lumen]
(1->4)-beta-D-xylan + UDP-Xyl -> (1->4)-beta-D-xylan (n+1) + UDP
Takes place in: Golgi lumen
Catalyst: glycotransferase family GT43, 1,4-beta-D-xylan synthase activity (EC 2.4.2.24)
Where:
  UDP-Xyl = UDP-alpha-D-xylose(2-)
  (1->4)-beta-D-xylan (n+1) = (1->4)-beta-D-xylan
  glycotransferase family GT43 = any of Homologues of Glycosyltranferase family GT43 OsGT43H (LOC_Os04 g01280), Homologues of glycosyltransferase family GT43 OsGT43A (LOC_Os05 g03174)
  Homologues of Glycosyltranferase family GT43 OsGT43H (LOC_Os04 g01280) = any of LOC100383623, LOC100192819
  Homologues of glycosyltransferase family GT43 OsGT43A (LOC_Os05 g03174) = any of LOC100272909, Zm00001d035494
Leads to: step 2, step 3

Step 2. (1->4)-beta-D-xylan (n+1) [Golgi lumen]->glucuronoxylan [Golgi lumen]
(1->4)-beta-D-xylan (n+1) + UDP-GlcA -> glucuronoxylan + UDP
Takes place in: Golgi lumen
Catalyst: LOC100191941, glucuronoxylan glucuronosyltransferase activity
Where:
  UDP-GlcA = UDP-alpha-D-glucuronate(3-)

Step 3. (1->4)-beta-D-xylan (n+1) [Golgi lumen]->arabinoxylan [Golgi lumen]
(1->4)-beta-D-xylan (n+1) + UDP-L-arabinose -> arabinoxylan + UDP
Takes place in: Golgi lumen
Catalyst: Homologues of Glycosyltransferase XAX1 (LOC_Os02g22380), arabinosyltransferase activity
Where:
  Homologues of Glycosyltransferase XAX1 (LOC_Os02g22380) = any of LOC100281411, LOC100282941

Participating genes (7): LOC100191941, LOC100192819, LOC100272909, LOC100281411, LOC100282941, LOC100383623, Zm00001d035494

These steps make up the pathway: Xylan biosynthesis
Plant Reactome R-ZMA-5654909; GO: xylan biosynthetic process (GO:0045492)

Part of: Carbohydrate metabolism